Organism: Lentzea xinjiangensis. Proteins placed by automatic annotation (unreviewed entries).

Sub-pathway: 4-amino-2-methyl-5-diphosphomethylpyrimidine from 5-amino-1-(5-phospho-D-ribosyl)imidazole
Step 2 of 3: hydroxymethylpyrimidine kinase (EC 2.7.1.49); phosphooxymethylpyrimidine kinase (EC 2.7.4.7). Genes: SAMN05216188_102590 (A0A1H9ELN3)
  4-amino-5-hydroxymethyl-2-methylpyrimidine + ATP = 4-amino-2-methyl-5-(phosphooxymethyl)pyrimidine + ADP + H(+) [RHEA:23096]
  4-amino-2-methyl-5-(phosphooxymethyl)pyrimidine + ATP = 4-amino-2-methyl-5-(diphosphooxymethyl)pyrimidine + ADP [RHEA:19893]

Sub-pathway: thiamine phosphate from 4-amino-2-methyl-5-diphosphomethylpyrimidine and 4-methyl-5-(2-phosphoethyl)-thiazole
Step 1 of 1: thiamine phosphate synthase (EC 2.5.1.3). Genes: thiE (SAMN05216188_102596, A0A1H9EN63)
  4-methyl-5-(2-phosphooxyethyl)-thiazole + 4-amino-2-methyl-5-(diphosphooxymethyl)pyrimidine + H(+) = thiamine phosphate + diphosphate [RHEA:22328]
  2-(2-carboxy-4-methylthiazol-5-yl)ethyl phosphate + 4-amino-2-methyl-5-(diphosphooxymethyl)pyrimidine + 2 H(+) = thiamine phosphate + CO2 + diphosphate [RHEA:47848]
  2-[(2R,5Z)-2-carboxy-4-methylthiazol-5(2H)-ylidene]ethyl phosphate + 4-amino-2-methyl-5-(diphosphooxymethyl)pyrimidine + 2 H(+) = thiamine phosphate + CO2 + diphosphate [RHEA:47844]

Sub-pathway: thiamine diphosphate from thiamine phosphate
Step 1 of 1: thiamine-phosphate kinase (EC 2.7.4.16). Genes: thiL (SAMN05216188_112172, A0A1H9Q0P7)
  thiamine phosphate + ATP = thiamine diphosphate + ADP [RHEA:15913]

Not placed at a step:
Member: phosphomethylpyrimidine synthase (EC 4.1.99.17). Genes: thiC (SAMN05216188_102589, A0A1H9EL67)
  5-amino-1-(5-phospho-beta-D-ribosyl)imidazole + S-adenosyl-L-methionine = 4-amino-2-methyl-5-(phosphooxymethyl)pyrimidine + CO + 5'-deoxyadenosine + formate + L-methionine + 3 H(+) [RHEA:24840]
Member: thiazole synthase (EC 2.8.1.10). Genes: thiG (SAMN05216188_102592, A0A1H9ELU5)
  [ThiS sulfur-carrier protein]-C-terminal-Gly-aminoethanethioate + 2-iminoacetate + 1-deoxy-D-xylulose 5-phosphate = [ThiS sulfur-carrier protein]-C-terminal Gly-Gly + 2-[(2R,5Z)-2-carboxy-4-methylthiazol-5(2H)-ylidene]ethyl phosphate + 2 H2O + H(+) [RHEA:26297]

Pathway: thiamine diphosphate biosynthesis (cofactor biosynthesis) in Lentzea xinjiangensis.
